Organism: Streptomyces sporangiiformans. Proteins placed by automatic annotation (unreviewed entries).

Other members. Genes: efp (FGD71_038620, A0A505DGC7)

Pathway: polypeptide chain elongation (protein biosynthesis) in Streptomyces sporangiiformans.
